NAD(+) biosynthesis in Gottschalkia purinilytica

Class: Cofactor biosynthesis. Proteins placed by automatic annotation (unreviewed entries).

Sub-pathway: iminoaspartate from L-aspartate (oxidase route)
Step 1 of 1: L-aspartate oxidase (EC 1.4.3.16). Genes: nadB (CLPU_33c00050, A0A0L0W6X7)
  L-aspartate + O2 = iminosuccinate + H2O2 [RHEA:25876]

Sub-pathway: nicotinate D-ribonucleotide from nicotinate
Step 1 of 1: nicotinate phosphoribosyltransferase (EC 6.3.4.21); nicotinate-nucleotide diphosphorylase (carboxylating) (EC 2.4.2.19). Genes: pncB (CLPU_3c02530, A0A0L0WDC8)
  5-phospho-alpha-D-ribose 1-diphosphate + nicotinate + ATP + H2O = nicotinate beta-D-ribonucleotide + ADP + phosphate + diphosphate [RHEA:36163]
  nicotinate beta-D-ribonucleotide + CO2 + diphosphate = quinolinate + 5-phospho-alpha-D-ribose 1-diphosphate + 2 H(+) [RHEA:12733]

Sub-pathway: quinolinate from iminoaspartate
Step 1 of 1: quinolinate synthase (EC 2.5.1.72). Genes: nadA (CLPU_33c00060, A0A0L0W6A8)
  iminosuccinate + dihydroxyacetone phosphate = quinolinate + phosphate + 2 H2O + H(+) [RHEA:25888]

Sub-pathway: nicotinate D-ribonucleotide from quinolinate
Step 1 of 1: nicotinate-nucleotide diphosphorylase (carboxylating) (EC 2.4.2.19). Genes: nadC (CLPU_33c00040, A0A0L0W668)
  nicotinate beta-D-ribonucleotide + CO2 + diphosphate = quinolinate + 5-phospho-alpha-D-ribose 1-diphosphate + 2 H(+) [RHEA:12733]

Sub-pathway: deamido-NAD(+) from nicotinate D-ribonucleotide
Step 1 of 1: nicotinate-nucleotide adenylyltransferase (EC 2.7.7.18). Genes: nadD (CLPU_3c02130, A0A0L0WD78)
  nicotinate beta-D-ribonucleotide + ATP + H(+) = deamido-NAD(+) + diphosphate [RHEA:22860]

Sub-pathway: NAD(+) from deamido-NAD(+) (ammonia route)
Step 1 of 1: NAD(+) synthase (EC 6.3.1.5). Genes: nadE (CLPU_3c00230, A0A0L0WCW0)
  deamido-NAD(+) + NH4(+) + ATP = AMP + diphosphate + NAD(+) + H(+) [RHEA:21188]
